L-proline biosynthesis in Altererythrobacter xiamenensis

Class: Amino-acid biosynthesis. Proteins placed by automatic annotation (unreviewed entries).

Sub-pathway: L-glutamate 5-semialdehyde from L-glutamate
Step 1 of 2: glutamate 5-kinase (EC 2.7.2.11). Genes: proB (SAMN06297468_0581, A0A1Y6EG50)
  L-glutamate + ATP = L-glutamyl 5-phosphate + ADP [RHEA:14877]
Step 2 of 2: glutamate-5-semialdehyde dehydrogenase (EC 1.2.1.41). Genes: proA (SAMN06297468_1296, A0A1Y6F2H2)
  L-glutamate 5-semialdehyde + phosphate + NADP(+) = L-glutamyl 5-phosphate + NADPH + H(+) [RHEA:19541]

Sub-pathway: L-proline from L-glutamate 5-semialdehyde
Step 1 of 1: pyrroline-5-carboxylate reductase (EC 1.5.1.2). Genes: proC (SAMN06297468_0587, A0A1Y6EK86)
  L-proline + NADP(+) = (S)-1-pyrroline-5-carboxylate + NADPH + 2 H(+) [RHEA:14109]
  L-proline + NAD(+) = (S)-1-pyrroline-5-carboxylate + NADH + 2 H(+) [RHEA:14105]
